EMBL GEMs Algoriphagus marinus am2: Aromatic Compounds Degradation, B Ketoadipate pathway
Organism: Algoriphagus marinus am2
4 reactions and 3 genes.
The model file names no subsystems; reactions are grouped by the subsystem or pathway that their identifiers have in BiGG, VMH, KEGG or MetaCyc, so a group may be only a fragment of its pathway.

1. Dehydroshikimate dehydratase, EC 4.2.1.118
   3-Dehydroshikimate → H2O + 3,4-Dihydroxybenzoate  (cytosol)
   Genes: WP_075352691.1

2. Protocatechuate 3 4 dioxygenase, EC 1.13.11.3
   O2 + 3,4-Dihydroxybenzoate → 2 H+ + Cis,cis-Butadiene-1,2,4-tricarboxylate  (cytosol)

3. MUCCY kt, EC 5.5.1.2
   H+ + Cis,cis-Butadiene-1,2,4-tricarboxylate → 4-Carboxymuconolactone  (cytosol)

4. 3-oxoadipate enol-lactone hydrolase, EC 3.1.1.24
   H2O + 5-Oxo-4,5-dihydrofuran-2-acetate → H+ + 3-Oxoadipate  (cytosol)
   Genes: WP_075349004.1 or WP_075351716.1

Genes: WP_075352691.1, WP_075349004.1, WP_075351716.1